Tryptophan metabolism - Desulforamulus ferrireducens
KEGG pathway dfg00380
Organism: Desulforamulus ferrireducens (Prokaryotes > Bacteria > Clostridia > Desulforamulus)
The steps and any description are KEGG's general ones. This genome's genes are matched to them by orthology.
Class: Metabolism > Amino acid metabolism

[Reactions]
* L-Tryptophan => Indole. L-Tryptophan + H2O <=> Indole + Pyruvate + Ammonia (R00673, EC 4.1.99.1). Catalysed by tryptophanase: B0537_11105.
* 2-Oxoadipate => Glutaryl-CoA. 2-Oxoadipate + CoA + NAD+ <=> Glutaryl-CoA + CO2 + NADH + H+ (R01933, EC 1.2.1.-). Catalysed by dihydrolipoyl dehydrogenase: B0537_02455, B0537_02915.
